LPS lipid A biosynthesis in Methylocucumis oryzae

Class: Bacterial outer membrane biogenesis. Proteins placed by automatic annotation (unreviewed entries).

Member: UDP-3-O-(3-hydroxymyristoyl)glucosamine N-acyltransferase (EC 2.3.1.191). Genes: lpxD (VZ94_17285, A0A0F3IFK1)
  a UDP-3-O-[(3R)-3-hydroxyacyl]-alpha-D-glucosamine + a (3R)-hydroxyacyl-[ACP] = a UDP-2-N,3-O-bis[(3R)-3-hydroxyacyl]-alpha-D-glucosamine + holo-[ACP] + H(+) [RHEA:53836]
Member: lipid-A-disaccharide synthase (EC 2.4.1.182). Genes: lpxB (VZ94_00710, A0A0F3IQU6)
  a lipid X + a UDP-2-N,3-O-bis[(3R)-3-hydroxyacyl]-alpha-D-glucosamine = a lipid A disaccharide + UDP + H(+) [RHEA:67828]
